Organism: Pongo abelii. Proteins placed by automatic annotation (unreviewed entries).

Sub-pathway: AMP from IMP
Step 1 of 2: adenylosuccinate synthase (EC 6.3.4.4). Genes: ADSS2 (H2N387), ADSS1 (H2NME3)
  IMP + L-aspartate + GTP = N(6)-(1,2-dicarboxyethyl)-AMP + GDP + phosphate + 2 H(+) [RHEA:15753]
Step 2 of 2: adenylosuccinate lyase (EC 4.3.2.2). Genes: ADSL (H2P4G9)
  N(6)-(1,2-dicarboxyethyl)-AMP = fumarate + AMP [RHEA:16853]
  (2S)-2-[5-amino-1-(5-phospho-beta-D-ribosyl)imidazole-4-carboxamido]succinate = 5-amino-1-(5-phospho-beta-D-ribosyl)imidazole-4-carboxamide + fumarate [RHEA:23920]

Pathway: AMP biosynthesis via de novo pathway (purine metabolism) in Pongo abelii.
